# A6IFA1
Organism: Rattus norvegicus (translated from human by orthology)
Evidence: text mining, prediction, high-throughput screens or automatic expansion of pathway diagrams; not curated as such by hand
Identifier: A6IFA1

Text-mined or predicted regulation:
- Transcription factors without a cited paper, each regulates transcription of A6IFA1: A0A8I5ZMQ8, Foxa1 [PAZAR, DoRothEA confidence D]; Tcf7 [ReMap, DoRothEA confidence D]